Glycerol fermentation in Lomentospora prolificans

Class: Polyol metabolism. Proteins placed by automatic annotation (unreviewed entries).

Sub-pathway: glycerone phosphate from glycerol (oxidative route)
Step 2 of 2: glycerone kinase (EC 2.7.1.29); triokinase (EC 2.7.1.28). Genes: jhhlp_004419 (A0A2N3NBN1), jhhlp_001843 (A0A2N3NCF0), jhhlp_003159 (A0A2N3NG04)
  dihydroxyacetone + ATP = dihydroxyacetone phosphate + ADP + H(+) [RHEA:15773]
  D-glyceraldehyde + ATP = D-glyceraldehyde 3-phosphate + ADP + H(+) [RHEA:13941]
